MapMan bin: Photosynthesis > photophosphorylation > photosystem I > assembly and maintenance
Species: Daucus carota
Database: MapMan bin assignment (PLAZA 5.0)
Identifier: 1.1.4.3
Parent bin: Photosynthesis > photophosphorylation > photosystem I
Child terms with annotated genes: Photosynthesis > photophosphorylation > photosystem I > assembly and maintenance > assembly factor (HCF101) (1); Photosynthesis > photophosphorylation > photosystem I > assembly and maintenance > assembly factor (PPD1) (1); Photosynthesis > photophosphorylation > photosystem I > assembly and maintenance > assembly factor (YCF3) (1); Photosynthesis > photophosphorylation > photosystem I > assembly and maintenance > assembly factor (YCF4) (1); Photosynthesis > photophosphorylation > photosystem I > assembly and maintenance > assembly factor (Y3IP1) (1); Photosynthesis > photophosphorylation > photosystem I > assembly and maintenance > assembly factor (PSA3) (1)

Photosynthesis > photophosphorylation > photosystem I > assembly and maintenance > assembly factor (HCF101) (1):
- DCAR_012086

Photosynthesis > photophosphorylation > photosystem I > assembly and maintenance > assembly factor (PPD1) (1):
- DCAR_002111

Photosynthesis > photophosphorylation > photosystem I > assembly and maintenance > assembly factor (YCF3) (1):
DCAR_032485

Photosynthesis > photophosphorylation > photosystem I > assembly and maintenance > assembly factor (YCF4) (1):
DCAR_032495

Photosynthesis > photophosphorylation > photosystem I > assembly and maintenance > assembly factor (Y3IP1) (1):
DCAR_001256

Photosynthesis > photophosphorylation > photosystem I > assembly and maintenance > assembly factor (PSA3) (1):
DCAR_021681
